Protein lipoylation via exogenous pathway in Companilactobacillus pabuli

Class: Protein modification. Proteins placed by automatic annotation (unreviewed entries).

Sub-pathway: protein N(6)-(lipoyl)lysine from lipoate
Step 1 of 2: lipoate--protein ligase (EC 6.3.1.20). Genes: G6534_05185 (A0A7L7KW95), G6534_11030 (A0A7L7KZA3)
  L-lysyl-[lipoyl-carrier protein] + (R)-lipoate + ATP = N(6)-[(R)-lipoyl]-L-lysyl-[lipoyl-carrier protein] + AMP + diphosphate + H(+) [RHEA:49288]
